A KEGG organism pathway
Organism: Egretta garzetta (little egret) (Eukaryotes > Animals > Birds > other Neoaves)
The steps and any description are KEGG's general ones. This genome's genes are matched to them by orthology.
Only part of this genome's gene assignments is listed here.

Interactions and regulation (reference wiring, genes placed by orthology)
* NFS1 activates MPST/TST.
* MPST/TST activates MOCS3.
* NFS1 activates MOCS3.
* URM1 activates MOCS3.
* 104131612 [MOCS2B] binds MOCS3 and 104131628 [MOCS2A].

Genes
* MPST (104134296): 3-mercaptopyruvate sulfurtransferase isoform X1 [K01011; EC 2.8.1.1, 2.8.1.2]
* TST (104134297): thiosulfate sulfurtransferase isoform X1 [K01011; EC 2.8.1.1, 2.8.1.2]
* 104131612: molybdopterin synthase catalytic subunit {ECO:0000255|HAMAP-Rule:MF_03052} [K03635; EC 2.8.1.12]
* NFS1 (104125407): cysteine desulfurase, mitochondrial [K04487; EC 2.8.1.7]
* MOCS3 (104132152): adenylyltransferase and sulfurtransferase MOCS3 [K11996; EC 2.7.7.80, 2.8.1.11]
* URM1 (104122620): ubiquitin-related modifier 1 [K12161]
* CTU2 (104127049): cytoplasmic tRNA 2-thiolation protein 2 [K14169]
* 104131628: molybdopterin synthase sulfur carrier subunit [K21232]

This pathway is Sulfur relay system - Egretta garzetta (little egret).
KEGG pathway egz04122
Class: Genetic Information Processing > Folding, sorting and degradation

Ubiquitin and ubiquitin-like proteins (Ubls) are signalling messengers that control many cellular functions, such as cell proliferation, apoptosis, and DNA repair. It is suggested that Ub-protein modification evolved from prokaryotic sulfurtransfer systems. Molybdenum cofactor (Moco) and thiamin are sulfur-containing cofactors whose biosynthesis includes a key sulfur transfer step that uses unique sulfur carrier proteins, MoaD and ThiS. Ubiquitin, MoaD, and ThiS are all structurally related proteins whose C-termini are activated through adenylation by homologous E1-like enzymes. s2T biosynthesis may share similar chemistry with Moco and thiamin synthesis. In Saccharomyces cerevisiae, Urm1 and Uba4 function as part of a ubl protein conjugation system, though they have sequence homology to bacterial sulfur-transfer enzymes and the ability to function in sulfur transfer.
